Protein translocation > mitochondrion > outer mitochondrion membrane TOM translocation system > receptor component Tom20
Manihot esculenta, MapMan bin assignment (MapMan store resource 540)

Identifier: 23.2.1.3
Parent bin: Protein translocation > mitochondrion > outer mitochondrion membrane TOM translocation system

Genes assigned to this bin (4):
LOC110628824, LOC110600829, LOC110630050, LOC110604427
